# C5-Branched dibasic acid metabolism - Mesorhizobium huakuii
KEGG pathway mhua00660
Organism: Mesorhizobium huakuii (Prokaryotes > Bacteria > Alphaproteobacteria > Mesorhizobium)
Projected from a reference pathway through KEGG orthologs, so not all of it need apply to this organism.
Class: Metabolism > Carbohydrate metabolism

## Isoleucine biosynthesis, pyruvate => 2-oxobutanoate (module M00535, partly present)
Step 1: Pyruvate => (R)-2-Methylmalate. Reaction R07399. No gene is listed for this step.
Step 2: (R)-2-Methylmalate <=> 2-Methylmaleate. (R)-2-Methylmalate <=> 2-Methylmaleate + H2O (R03896, EC 4.2.1.35). Catalysed by 3-isopropylmalate/(R)-2-methylmalate dehydratase large subunit: leuC (MCHK_5496); 3-isopropylmalate/(R)-2-methylmalate dehydratase small subunit: leuD (MCHK_5594).
Step 3: 2-Methylmaleate <=> D-erythro-3-Methylmalate. 2-Methylmaleate + H2O <=> D-erythro-3-Methylmalate (R03898, EC 4.2.1.35). Catalysed by 3-isopropylmalate/(R)-2-methylmalate dehydratase large subunit: leuC; 3-isopropylmalate/(R)-2-methylmalate dehydratase small subunit: leuD.
Step 4: D-erythro-3-Methylmalate <=> 2-Oxobutanoate. 2-Oxobutanoate + CO2 + NADH + H+ <=> D-erythro-3-Methylmalate + NAD+ (R00994, EC 1.1.1.85). Catalysed by 3-isopropylmalate dehydrogenase: leuB (MCHK_5590).

## Further reactions
- Pyruvate => (S)-2-Acetolactate. (S)-2-Acetolactate + CO2 <=> 2 Pyruvate (R00226, EC 2.2.1.6). Catalysed by acetolactate synthase I/II/III large subunit: MCHK_0674, MCHK_09470, MCHK_3228, MCHK_4953, MCHK_6254; acetolactate synthase I/III small subunit: ilvN (MCHK_3072).
- Propanoyl-CoA + Glyoxylate <=> L-erythro-3-Methylmalyl-CoA (R00934, EC 4.1.3.24). Catalysed by malyl-CoA/(S)-citramalyl-CoA lyase: MCHK_2942.
- Itaconate <=> Itaconyl-CoA. ATP + Itaconate + CoA <=> ADP + Orthophosphate + Itaconyl-CoA (R02404, EC 6.2.1.5). Catalysed by succinyl-CoA synthetase alpha subunit: sucD (MCHK_5514); succinyl-CoA synthetase beta subunit: sucC (MCHK_5517).
- (3S)-Citramalyl-CoA <=> Pyruvate. (3S)-Citramalyl-CoA <=> Acetyl-CoA + Pyruvate (R00237, EC 4.1.3.25). Catalysed by malyl-CoA/(S)-citramalyl-CoA lyase: MCHK_2942.
